One subsystem of Gut microbiome atlas model msp_1947, a genome-scale metabolic model of unclassified Lactobacillus (metagenomic species pangenome msp_1947): 3 reactions.
The model file names no subsystems; reactions are grouped by the subsystem or pathway that their identifiers have in BiGG, VMH, KEGG or MetaCyc, so a group may be only a fragment of its pathway.

- Phosphate + Acetyl-CoA + H+ ⇌ CoA + Acetylphosphate in the cytosol. Acetyl-CoA:orthophosphate acetyltransferase (EC 2.3.1.8), no gene assigned.
- H+ + L-Cysteate → CO2 + Taurine in the cytosol. 3-Sulfoalanine carboxy-lyase (EC 4.1.1.15, 4.1.1.29), no gene assigned.
- H+ + 3-Sulfinoalanine → CO2 + Hypotaurine in the cytosol. 3-Sulfino-L-alanine carboxy-lyase (EC 4.1.1.15, 4.1.1.29), no gene assigned.

Subsystem: Taurine and hypotaurine metabolism